Organism: Aquilegia oxysepala
Source: MapMan bin assignment (PLAZA 5.0)

Peptidase (1):
Aqoxy7G01320

Peptidase (3):
Aqoxy5G03056, Aqoxy2G00701, Aqoxy1G00256

MapMan bin: Protein homeostasis > proteolysis > metallopeptidase activities > M16 families
Identifier: 19.4.5.4
Parent bin: Protein homeostasis > proteolysis > metallopeptidase activities
Child terms with annotated genes: Protein homeostasis > proteolysis > metallopeptidase activities > M16 families > peptidase (PQQL-like) (1); Protein homeostasis > proteolysis > metallopeptidase activities > M16 families > peptidase (Nardilysin-like) (3)
